Selenocysteinyl-tRNA(Sec) biosynthesis in Nocardioides soli

Class: Aminoacyl-tRNA biosynthesis. Proteins placed by automatic annotation (unreviewed entries).

Sub-pathway: L-seryl-tRNA(Sec) from L-serine and tRNA(Sec)
Step 1 of 1: serine--tRNA ligase (EC 6.1.1.11). Genes: serS (FHU40_002158, A0A7W4VV59)
  tRNA(Ser) + L-serine + ATP = L-seryl-tRNA(Ser) + AMP + diphosphate + H(+) [RHEA:12292]
  tRNA(Sec) + L-serine + ATP = L-seryl-tRNA(Sec) + AMP + diphosphate + H(+) [RHEA:42580]

Sub-pathway: selenocysteinyl-tRNA(Sec) from L-seryl-tRNA(Sec) (bacterial route)
Step 1 of 1: L-seryl-tRNA(Sec) selenium transferase (EC 2.9.1.1). Genes: selA (FHU40_003989, A0A7W4VYK7)
  L-seryl-tRNA(Sec) + selenophosphate + H(+) = L-selenocysteinyl-tRNA(Sec) + phosphate [RHEA:22728]
